Organism: Musa acuminata
Source: PlantRegMap (part 7 of 10)
Method: promoter scan with the factor's binding motif, no further support

Genes with the motif in their promoter, continued:
GSMUA_Achr6G33930_001, GSMUA_Achr6G33940_001, GSMUA_Achr6G33980_001, GSMUA_Achr6G34000_001, GSMUA_Achr6G34040_001, GSMUA_Achr6G34060_001, GSMUA_Achr6G34070_001, GSMUA_Achr6G34080_001, GSMUA_Achr6G34100_001, GSMUA_Achr6G34110_001, GSMUA_Achr6G34140_001, GSMUA_Achr6G34150_001, GSMUA_Achr6G34160_001, GSMUA_Achr6G34180_001, GSMUA_Achr6G34210_001, GSMUA_Achr6G34220_001, GSMUA_Achr6G34230_001, GSMUA_Achr6G34370_001, GSMUA_Achr6G34400_001, GSMUA_Achr6G34480_001, GSMUA_Achr6G34600_001, GSMUA_Achr6G34610_001, GSMUA_Achr6G34620_001, GSMUA_Achr6G34650_001, GSMUA_Achr6G34660_001,
GSMUA_Achr6G34740_001, GSMUA_Achr6G34760_001, GSMUA_Achr6G34800_001, GSMUA_Achr6G34890_001, GSMUA_Achr6G34900_001, GSMUA_Achr6G35030_001, GSMUA_Achr6G35040_001, GSMUA_Achr6G35080_001, GSMUA_Achr6G35110_001, GSMUA_Achr6G35122_001, GSMUA_Achr6G35123_001, GSMUA_Achr6G35124_001, GSMUA_Achr6G35130_001, GSMUA_Achr6G35140_001, GSMUA_Achr6G35170_001, GSMUA_Achr6G35180_001, GSMUA_Achr6G35230_001, GSMUA_Achr6G35290_001, GSMUA_Achr6G35300_001, GSMUA_Achr6G35370_001, GSMUA_Achr6G35450_001, GSMUA_Achr6G35560_001, GSMUA_Achr6G35590_001, GSMUA_Achr6G35610_001, GSMUA_Achr6G35690_001,
GSMUA_Achr6G35700_001, GSMUA_Achr6G35740_001, GSMUA_Achr6G35750_001, GSMUA_Achr6G35790_001, GSMUA_Achr6G35800_001, GSMUA_Achr6G35840_001, GSMUA_Achr6G35850_001, GSMUA_Achr6G35870_001, GSMUA_Achr6G35920_001, GSMUA_Achr6G35930_001, GSMUA_Achr6G35950_001, GSMUA_Achr6G35970_001, GSMUA_Achr6G35980_001, GSMUA_Achr6G36090_001, GSMUA_Achr6G36100_001, GSMUA_Achr6G36140_001, GSMUA_Achr6G36150_001, GSMUA_Achr6G36250_001, GSMUA_Achr6G36270_001, GSMUA_Achr6G36300_001, GSMUA_Achr6G36370_001, GSMUA_Achr6G36400_001, GSMUA_Achr6G36430_001, GSMUA_Achr6G36490_001, GSMUA_Achr6G36510_001,
GSMUA_Achr6G36540_001, GSMUA_Achr6G36560_001, GSMUA_Achr6G36580_001, GSMUA_Achr6G36590_001, GSMUA_Achr6G36610_001, GSMUA_Achr6G36640_001, GSMUA_Achr6G36710_001, GSMUA_Achr6G36750_001, GSMUA_Achr6G36780_001, GSMUA_Achr6G36800_001, GSMUA_Achr6G36830_001, GSMUA_Achr6G36840_001, GSMUA_Achr6G36910_001, GSMUA_Achr6G36920_001, GSMUA_Achr6G36930_001, GSMUA_Achr6G36950_001, GSMUA_Achr6G36960_001, GSMUA_Achr6G36970_001, GSMUA_Achr7G00070_001, GSMUA_Achr7G00100_001, GSMUA_Achr7G00110_001, GSMUA_Achr7G00120_001, GSMUA_Achr7G00140_001, GSMUA_Achr7G00150_001, GSMUA_Achr7G00160_001,
GSMUA_Achr7G00170_001, GSMUA_Achr7G00200_001, GSMUA_Achr7G00210_001, GSMUA_Achr7G00220_001, GSMUA_Achr7G00250_001, GSMUA_Achr7G00270_001, GSMUA_Achr7G00290_001, GSMUA_Achr7G00300_001, GSMUA_Achr7G00320_001, GSMUA_Achr7G00340_001, GSMUA_Achr7G00380_001, GSMUA_Achr7G00460_001, GSMUA_Achr7G00470_001, GSMUA_Achr7G00550_001, GSMUA_Achr7G00560_001, GSMUA_Achr7G00590_001, GSMUA_Achr7G00620_001, GSMUA_Achr7G00630_001, GSMUA_Achr7G00640_001, GSMUA_Achr7G00680_001, GSMUA_Achr7G00710_001, GSMUA_Achr7G00720_001, GSMUA_Achr7G00750_001, GSMUA_Achr7G00760_001, GSMUA_Achr7G00770_001,
GSMUA_Achr7G00790_001, GSMUA_Achr7G00802_001, GSMUA_Achr7G00830_001, GSMUA_Achr7G00850_001, GSMUA_Achr7G00860_001, GSMUA_Achr7G00880_001, GSMUA_Achr7G00890_001, GSMUA_Achr7G00920_001, GSMUA_Achr7G00940_001, GSMUA_Achr7G00942_001, GSMUA_Achr7G00950_001, GSMUA_Achr7G00960_001, GSMUA_Achr7G01050_001, GSMUA_Achr7G01150_001, GSMUA_Achr7G01190_001, GSMUA_Achr7G01220_001, GSMUA_Achr7G01240_001, GSMUA_Achr7G01250_001, GSMUA_Achr7G01330_001, GSMUA_Achr7G01360_001, GSMUA_Achr7G01380_001, GSMUA_Achr7G01390_001, GSMUA_Achr7G01420_001, GSMUA_Achr7G01490_001, GSMUA_Achr7G01520_001,
GSMUA_Achr7G01560_001, GSMUA_Achr7G01580_001, GSMUA_Achr7G01630_001, GSMUA_Achr7G01640_001, GSMUA_Achr7G01680_001, GSMUA_Achr7G01690_001, GSMUA_Achr7G01700_001, GSMUA_Achr7G01720_001, GSMUA_Achr7G01790_001, GSMUA_Achr7G01810_001, GSMUA_Achr7G01820_001, GSMUA_Achr7G01830_001, GSMUA_Achr7G01870_001, GSMUA_Achr7G01890_001, GSMUA_Achr7G01900_001, GSMUA_Achr7G02030_001, GSMUA_Achr7G02060_001, GSMUA_Achr7G02080_001, GSMUA_Achr7G02100_001, GSMUA_Achr7G02110_001, GSMUA_Achr7G02200_001, GSMUA_Achr7G02220_001, GSMUA_Achr7G02250_001, GSMUA_Achr7G02260_001, GSMUA_Achr7G02290_001,
GSMUA_Achr7G02300_001, GSMUA_Achr7G02340_001, GSMUA_Achr7G02350_001, GSMUA_Achr7G02380_001, GSMUA_Achr7G02390_001, GSMUA_Achr7G02400_001, GSMUA_Achr7G02410_001, GSMUA_Achr7G02420_001, GSMUA_Achr7G02430_001, GSMUA_Achr7G02440_001, GSMUA_Achr7G02460_001, GSMUA_Achr7G02470_001, GSMUA_Achr7G02480_001, GSMUA_Achr7G02490_001, GSMUA_Achr7G02520_001, GSMUA_Achr7G02620_001, GSMUA_Achr7G02680_001, GSMUA_Achr7G02740_001, GSMUA_Achr7G02770_001, GSMUA_Achr7G02820_001, GSMUA_Achr7G02850_001, GSMUA_Achr7G03040_001, GSMUA_Achr7G03090_001, GSMUA_Achr7G03150_001, GSMUA_Achr7G03200_001,
GSMUA_Achr7G03290_001, GSMUA_Achr7G03300_001, GSMUA_Achr7G03370_001, GSMUA_Achr7G03420_001, GSMUA_Achr7G03440_001, GSMUA_Achr7G03450_001, GSMUA_Achr7G03540_001, GSMUA_Achr7G03550_001, GSMUA_Achr7G03600_001, GSMUA_Achr7G03640_001, GSMUA_Achr7G03650_001, GSMUA_Achr7G03670_001, GSMUA_Achr7G03680_001, GSMUA_Achr7G03730_001, GSMUA_Achr7G03740_001, GSMUA_Achr7G03750_001, GSMUA_Achr7G03760_001, GSMUA_Achr7G03770_001, GSMUA_Achr7G03790_001, GSMUA_Achr7G03800_001, GSMUA_Achr7G03810_001, GSMUA_Achr7G03830_001, GSMUA_Achr7G03840_001, GSMUA_Achr7G03870_001, GSMUA_Achr7G03920_001,
GSMUA_Achr7G03940_001, GSMUA_Achr7G03990_001, GSMUA_Achr7G04050_001, GSMUA_Achr7G04070_001, GSMUA_Achr7G04120_001, GSMUA_Achr7G04140_001, GSMUA_Achr7G04180_001, GSMUA_Achr7G04232_001, GSMUA_Achr7G04260_001, GSMUA_Achr7G04290_001, GSMUA_Achr7G04320_001, GSMUA_Achr7G04330_001, GSMUA_Achr7G04360_001, GSMUA_Achr7G04380_001, GSMUA_Achr7G04410_001, GSMUA_Achr7G04450_001, GSMUA_Achr7G04460_001, GSMUA_Achr7G04470_001, GSMUA_Achr7G04500_001, GSMUA_Achr7G04502_001, GSMUA_Achr7G04510_001, GSMUA_Achr7G04550_001, GSMUA_Achr7G04580_001, GSMUA_Achr7G04620_001, GSMUA_Achr7G04630_001,
GSMUA_Achr7G04660_001, GSMUA_Achr7G04690_001, GSMUA_Achr7G04710_001, GSMUA_Achr7G04740_001, GSMUA_Achr7G04760_001, GSMUA_Achr7G04810_001, GSMUA_Achr7G04840_001, GSMUA_Achr7G04850_001, GSMUA_Achr7G04870_001, GSMUA_Achr7G04890_001, GSMUA_Achr7G04900_001, GSMUA_Achr7G04950_001, GSMUA_Achr7G04960_001, GSMUA_Achr7G05010_001, GSMUA_Achr7G05020_001, GSMUA_Achr7G05040_001, GSMUA_Achr7G05080_001, GSMUA_Achr7G05100_001, GSMUA_Achr7G05120_001, GSMUA_Achr7G05150_001, GSMUA_Achr7G05200_001, GSMUA_Achr7G05220_001, GSMUA_Achr7G05222_001, GSMUA_Achr7G05223_001, GSMUA_Achr7G05240_001,
GSMUA_Achr7G05250_001, GSMUA_Achr7G05260_001, GSMUA_Achr7G05290_001, GSMUA_Achr7G05300_001, GSMUA_Achr7G05320_001, GSMUA_Achr7G05340_001, GSMUA_Achr7G05380_001, GSMUA_Achr7G05390_001, GSMUA_Achr7G05410_001, GSMUA_Achr7G05420_001, GSMUA_Achr7G05430_001, GSMUA_Achr7G05440_001, GSMUA_Achr7G05450_001, GSMUA_Achr7G05460_001, GSMUA_Achr7G05540_001, GSMUA_Achr7G05700_001, GSMUA_Achr7G05720_001, GSMUA_Achr7G05730_001, GSMUA_Achr7G05810_001, GSMUA_Achr7G05812_001, GSMUA_Achr7G05813_001, GSMUA_Achr7G05830_001, GSMUA_Achr7G05840_001, GSMUA_Achr7G05850_001, GSMUA_Achr7G05860_001,
GSMUA_Achr7G05880_001, GSMUA_Achr7G05930_001, GSMUA_Achr7G05970_001, GSMUA_Achr7G05980_001, GSMUA_Achr7G05990_001, GSMUA_Achr7G06050_001, GSMUA_Achr7G06070_001, GSMUA_Achr7G06080_001, GSMUA_Achr7G06090_001, GSMUA_Achr7G06110_001, GSMUA_Achr7G06120_001, GSMUA_Achr7G06130_001, GSMUA_Achr7G06170_001, GSMUA_Achr7G06210_001, GSMUA_Achr7G06220_001, GSMUA_Achr7G06240_001, GSMUA_Achr7G06250_001, GSMUA_Achr7G06280_001, GSMUA_Achr7G06360_001, GSMUA_Achr7G06370_001, GSMUA_Achr7G06390_001, GSMUA_Achr7G06410_001, GSMUA_Achr7G06420_001, GSMUA_Achr7G06440_001, GSMUA_Achr7G06450_001,
GSMUA_Achr7G06460_001, GSMUA_Achr7G06490_001, GSMUA_Achr7G06520_001, GSMUA_Achr7G06570_001, GSMUA_Achr7G06580_001, GSMUA_Achr7G06600_001, GSMUA_Achr7G06660_001, GSMUA_Achr7G06680_001, GSMUA_Achr7G06690_001, GSMUA_Achr7G06810_001, GSMUA_Achr7G06840_001, GSMUA_Achr7G06860_001, GSMUA_Achr7G06910_001, GSMUA_Achr7G06920_001, GSMUA_Achr7G06940_001, GSMUA_Achr7G06950_001, GSMUA_Achr7G06960_001, GSMUA_Achr7G06990_001, GSMUA_Achr7G07030_001, GSMUA_Achr7G07080_001, GSMUA_Achr7G07090_001, GSMUA_Achr7G07120_001, GSMUA_Achr7G07130_001, GSMUA_Achr7G07210_001, GSMUA_Achr7G07280_001,
GSMUA_Achr7G07300_001, GSMUA_Achr7G07340_001, GSMUA_Achr7G07360_001, GSMUA_Achr7G07370_001, GSMUA_Achr7G07410_001, GSMUA_Achr7G07420_001, GSMUA_Achr7G07430_001, GSMUA_Achr7G07470_001, GSMUA_Achr7G07480_001, GSMUA_Achr7G07490_001, GSMUA_Achr7G07510_001, GSMUA_Achr7G07530_001, GSMUA_Achr7G07550_001, GSMUA_Achr7G07560_001, GSMUA_Achr7G07570_001, GSMUA_Achr7G07580_001, GSMUA_Achr7G07640_001, GSMUA_Achr7G07660_001, GSMUA_Achr7G07730_001, GSMUA_Achr7G07740_001, GSMUA_Achr7G07760_001, GSMUA_Achr7G07770_001, GSMUA_Achr7G07790_001, GSMUA_Achr7G07800_001, GSMUA_Achr7G07830_001,
GSMUA_Achr7G07890_001, GSMUA_Achr7G07910_001, GSMUA_Achr7G07930_001, GSMUA_Achr7G07940_001, GSMUA_Achr7G07960_001, GSMUA_Achr7G07970_001, GSMUA_Achr7G07980_001, GSMUA_Achr7G07990_001, GSMUA_Achr7G08010_001, GSMUA_Achr7G08012_001, GSMUA_Achr7G08040_001, GSMUA_Achr7G08070_001, GSMUA_Achr7G08080_001, GSMUA_Achr7G08090_001, GSMUA_Achr7G08100_001, GSMUA_Achr7G08140_001, GSMUA_Achr7G08230_001, GSMUA_Achr7G08310_001, GSMUA_Achr7G08320_001, GSMUA_Achr7G08350_001, GSMUA_Achr7G08410_001, GSMUA_Achr7G08440_001, GSMUA_Achr7G08470_001, GSMUA_Achr7G08480_001, GSMUA_Achr7G08510_001,
GSMUA_Achr7G08520_001, GSMUA_Achr7G08590_001, GSMUA_Achr7G08610_001, GSMUA_Achr7G08620_001, GSMUA_Achr7G08660_001, GSMUA_Achr7G08680_001, GSMUA_Achr7G08700_001, GSMUA_Achr7G08750_001, GSMUA_Achr7G08800_001, GSMUA_Achr7G08820_001, GSMUA_Achr7G08840_001, GSMUA_Achr7G08900_001, GSMUA_Achr7G08920_001, GSMUA_Achr7G08940_001, GSMUA_Achr7G08950_001, GSMUA_Achr7G08960_001, GSMUA_Achr7G08970_001, GSMUA_Achr7G08990_001, GSMUA_Achr7G09030_001, GSMUA_Achr7G09040_001, GSMUA_Achr7G09080_001, GSMUA_Achr7G09110_001, GSMUA_Achr7G09150_001, GSMUA_Achr7G09220_001, GSMUA_Achr7G09310_001,
GSMUA_Achr7G09320_001, GSMUA_Achr7G09330_001, GSMUA_Achr7G09340_001, GSMUA_Achr7G09350_001, GSMUA_Achr7G09370_001, GSMUA_Achr7G09380_001, GSMUA_Achr7G09430_001, GSMUA_Achr7G09460_001, GSMUA_Achr7G09480_001, GSMUA_Achr7G09490_001, GSMUA_Achr7G09500_001, GSMUA_Achr7G09510_001, GSMUA_Achr7G09530_001, GSMUA_Achr7G09570_001, GSMUA_Achr7G09590_001, GSMUA_Achr7G09620_001, GSMUA_Achr7G09630_001, GSMUA_Achr7G09640_001, GSMUA_Achr7G09660_001, GSMUA_Achr7G09730_001, GSMUA_Achr7G09740_001, GSMUA_Achr7G09790_001, GSMUA_Achr7G09830_001, GSMUA_Achr7G09880_001, GSMUA_Achr7G09900_001,
GSMUA_Achr7G09910_001, GSMUA_Achr7G10100_001, GSMUA_Achr7G10150_001, GSMUA_Achr7G10160_001, GSMUA_Achr7G10170_001, GSMUA_Achr7G10190_001, GSMUA_Achr7G10270_001, GSMUA_Achr7G10280_001, GSMUA_Achr7G10290_001, GSMUA_Achr7G10310_001, GSMUA_Achr7G10350_001, GSMUA_Achr7G10370_001, GSMUA_Achr7G10400_001, GSMUA_Achr7G10440_001, GSMUA_Achr7G10590_001, GSMUA_Achr7G10600_001, GSMUA_Achr7G10650_001, GSMUA_Achr7G10670_001, GSMUA_Achr7G10690_001, GSMUA_Achr7G10700_001, GSMUA_Achr7G10720_001, GSMUA_Achr7G10750_001, GSMUA_Achr7G10770_001, GSMUA_Achr7G10790_001, GSMUA_Achr7G10850_001,
GSMUA_Achr7G10880_001, GSMUA_Achr7G10910_001, GSMUA_Achr7G10930_001, GSMUA_Achr7G10950_001, GSMUA_Achr7G10970_001, GSMUA_Achr7G11000_001, GSMUA_Achr7G11040_001, GSMUA_Achr7G11160_001, GSMUA_Achr7G11200_001, GSMUA_Achr7G11230_001, GSMUA_Achr7G11260_001, GSMUA_Achr7G11310_001, GSMUA_Achr7G11320_001, GSMUA_Achr7G11330_001, GSMUA_Achr7G11350_001, GSMUA_Achr7G11360_001, GSMUA_Achr7G11410_001, GSMUA_Achr7G11420_001, GSMUA_Achr7G11480_001, GSMUA_Achr7G11580_001, GSMUA_Achr7G11590_001, GSMUA_Achr7G11600_001, GSMUA_Achr7G11610_001, GSMUA_Achr7G11630_001, GSMUA_Achr7G11650_001,
GSMUA_Achr7G11740_001, GSMUA_Achr7G11750_001, GSMUA_Achr7G11770_001, GSMUA_Achr7G11780_001, GSMUA_Achr7G11790_001, GSMUA_Achr7G11820_001, GSMUA_Achr7G11850_001, GSMUA_Achr7G11860_001, GSMUA_Achr7G11870_001, GSMUA_Achr7G11900_001, GSMUA_Achr7G11930_001, GSMUA_Achr7G11940_001, GSMUA_Achr7G11950_001, GSMUA_Achr7G11960_001, GSMUA_Achr7G11980_001, GSMUA_Achr7G12000_001, GSMUA_Achr7G12010_001, GSMUA_Achr7G12020_001, GSMUA_Achr7G12040_001, GSMUA_Achr7G12070_001, GSMUA_Achr7G12210_001, GSMUA_Achr7G12220_001, GSMUA_Achr7G12270_001, GSMUA_Achr7G12280_001, GSMUA_Achr7G12300_001,
GSMUA_Achr7G12310_001, GSMUA_Achr7G12320_001, GSMUA_Achr7G12340_001, GSMUA_Achr7G12410_001, GSMUA_Achr7G12490_001, GSMUA_Achr7G12530_001, GSMUA_Achr7G12540_001, GSMUA_Achr7G12610_001, GSMUA_Achr7G12670_001, GSMUA_Achr7G12680_001, GSMUA_Achr7G12720_001, GSMUA_Achr7G12740_001, GSMUA_Achr7G12840_001, GSMUA_Achr7G12870_001, GSMUA_Achr7G12910_001, GSMUA_Achr7G12930_001, GSMUA_Achr7G12980_001, GSMUA_Achr7G13040_001, GSMUA_Achr7G13100_001, GSMUA_Achr7G13110_001, GSMUA_Achr7G13120_001, GSMUA_Achr7G13190_001, GSMUA_Achr7G13200_001, GSMUA_Achr7G13240_001, GSMUA_Achr7G13250_001,
GSMUA_Achr7G13270_001, GSMUA_Achr7G13280_001, GSMUA_Achr7G13310_001, GSMUA_Achr7G13360_001, GSMUA_Achr7G13380_001, GSMUA_Achr7G13440_001, GSMUA_Achr7G13480_001, GSMUA_Achr7G13510_001, GSMUA_Achr7G13570_001, GSMUA_Achr7G13580_001, GSMUA_Achr7G13600_001, GSMUA_Achr7G13610_001, GSMUA_Achr7G13710_001, GSMUA_Achr7G13720_001, GSMUA_Achr7G13730_001, GSMUA_Achr7G13740_001, GSMUA_Achr7G13760_001, GSMUA_Achr7G13780_001, GSMUA_Achr7G13790_001, GSMUA_Achr7G13870_001, GSMUA_Achr7G13880_001, GSMUA_Achr7G13910_001, GSMUA_Achr7G13920_001, GSMUA_Achr7G13930_001, GSMUA_Achr7G14100_001,
GSMUA_Achr7G14110_001, GSMUA_Achr7G14120_001, GSMUA_Achr7G14130_001, GSMUA_Achr7G14140_001, GSMUA_Achr7G14150_001, GSMUA_Achr7G14260_001, GSMUA_Achr7G14290_001, GSMUA_Achr7G14300_001, GSMUA_Achr7G14400_001, GSMUA_Achr7G14440_001, GSMUA_Achr7G14450_001, GSMUA_Achr7G14500_001, GSMUA_Achr7G14560_001, GSMUA_Achr7G14580_001, GSMUA_Achr7G14630_001, GSMUA_Achr7G14650_001, GSMUA_Achr7G14690_001, GSMUA_Achr7G14740_001, GSMUA_Achr7G14780_001, GSMUA_Achr7G14790_001, GSMUA_Achr7G14800_001, GSMUA_Achr7G14810_001, GSMUA_Achr7G14880_001, GSMUA_Achr7G14890_001, GSMUA_Achr7G14900_001,
GSMUA_Achr7G14960_001, GSMUA_Achr7G15000_001, GSMUA_Achr7G15040_001, GSMUA_Achr7G15100_001, GSMUA_Achr7G15150_001, GSMUA_Achr7G15190_001, GSMUA_Achr7G15200_001, GSMUA_Achr7G15212_001, GSMUA_Achr7G15230_001, GSMUA_Achr7G15240_001, GSMUA_Achr7G15270_001, GSMUA_Achr7G15320_001, GSMUA_Achr7G15330_001, GSMUA_Achr7G15490_001, GSMUA_Achr7G15500_001, GSMUA_Achr7G15570_001, GSMUA_Achr7G15660_001, GSMUA_Achr7G15690_001, GSMUA_Achr7G15700_001, GSMUA_Achr7G15750_001, GSMUA_Achr7G15780_001, GSMUA_Achr7G15810_001, GSMUA_Achr7G15850_001, GSMUA_Achr7G15910_001, GSMUA_Achr7G15930_001,
GSMUA_Achr7G15980_001, GSMUA_Achr7G16000_001, GSMUA_Achr7G16010_001, GSMUA_Achr7G16070_001, GSMUA_Achr7G16110_001, GSMUA_Achr7G16112_001, GSMUA_Achr7G16120_001, GSMUA_Achr7G16130_001, GSMUA_Achr7G16140_001, GSMUA_Achr7G16150_001, GSMUA_Achr7G16160_001, GSMUA_Achr7G16170_001, GSMUA_Achr7G16180_001, GSMUA_Achr7G16200_001, GSMUA_Achr7G16220_001, GSMUA_Achr7G16240_001, GSMUA_Achr7G16310_001, GSMUA_Achr7G16320_001, GSMUA_Achr7G16330_001, GSMUA_Achr7G16340_001, GSMUA_Achr7G16360_001, GSMUA_Achr7G16370_001, GSMUA_Achr7G16390_001, GSMUA_Achr7G16460_001, GSMUA_Achr7G16600_001,
GSMUA_Achr7G16630_001, GSMUA_Achr7G16640_001, GSMUA_Achr7G16650_001, GSMUA_Achr7G16660_001, GSMUA_Achr7G16690_001, GSMUA_Achr7G16710_001, GSMUA_Achr7G16830_001, GSMUA_Achr7G16880_001, GSMUA_Achr7G16890_001, GSMUA_Achr7G16900_001, GSMUA_Achr7G16910_001, GSMUA_Achr7G16920_001, GSMUA_Achr7G17010_001, GSMUA_Achr7G17020_001, GSMUA_Achr7G17090_001, GSMUA_Achr7G17100_001, GSMUA_Achr7G17130_001, GSMUA_Achr7G17140_001, GSMUA_Achr7G17160_001, GSMUA_Achr7G17180_001, GSMUA_Achr7G17200_001, GSMUA_Achr7G17230_001, GSMUA_Achr7G17250_001, GSMUA_Achr7G17260_001, GSMUA_Achr7G17300_001,
GSMUA_Achr7G17340_001, GSMUA_Achr7G17360_001, GSMUA_Achr7G17400_001, GSMUA_Achr7G17430_001, GSMUA_Achr7G17480_001, GSMUA_Achr7G17550_001, GSMUA_Achr7G17600_001, GSMUA_Achr7G17620_001, GSMUA_Achr7G17640_001, GSMUA_Achr7G17650_001, GSMUA_Achr7G17670_001, GSMUA_Achr7G17700_001, GSMUA_Achr7G17720_001, GSMUA_Achr7G17730_001, GSMUA_Achr7G17770_001, GSMUA_Achr7G17780_001, GSMUA_Achr7G17790_001, GSMUA_Achr7G17810_001, GSMUA_Achr7G17900_001, GSMUA_Achr7G17910_001, GSMUA_Achr7G17950_001, GSMUA_Achr7G17970_001, GSMUA_Achr7G17980_001, GSMUA_Achr7G17990_001, GSMUA_Achr7G18020_001,
GSMUA_Achr7G18040_001, GSMUA_Achr7G18070_001, GSMUA_Achr7G18080_001, GSMUA_Achr7G18180_001, GSMUA_Achr7G18190_001, GSMUA_Achr7G18200_001, GSMUA_Achr7G18230_001, GSMUA_Achr7G18240_001, GSMUA_Achr7G18260_001, GSMUA_Achr7G18300_001, GSMUA_Achr7G18330_001, GSMUA_Achr7G18390_001, GSMUA_Achr7G18440_001, GSMUA_Achr7G18450_001, GSMUA_Achr7G18470_001, GSMUA_Achr7G18480_001, GSMUA_Achr7G18490_001, GSMUA_Achr7G18500_001, GSMUA_Achr7G18520_001, GSMUA_Achr7G18550_001, GSMUA_Achr7G18560_001, GSMUA_Achr7G18580_001, GSMUA_Achr7G18600_001, GSMUA_Achr7G18610_001, GSMUA_Achr7G18640_001,
GSMUA_Achr7G18680_001, GSMUA_Achr7G18690_001, GSMUA_Achr7G18700_001, GSMUA_Achr7G18770_001, GSMUA_Achr7G18820_001, GSMUA_Achr7G18830_001, GSMUA_Achr7G18900_001, GSMUA_Achr7G18940_001, GSMUA_Achr7G18970_001, GSMUA_Achr7G19000_001, GSMUA_Achr7G19040_001, GSMUA_Achr7G19060_001, GSMUA_Achr7G19080_001, GSMUA_Achr7G19090_001, GSMUA_Achr7G19100_001, GSMUA_Achr7G19130_001, GSMUA_Achr7G19150_001, GSMUA_Achr7G19180_001, GSMUA_Achr7G19200_001, GSMUA_Achr7G19290_001, GSMUA_Achr7G19300_001, GSMUA_Achr7G19330_001, GSMUA_Achr7G19410_001, GSMUA_Achr7G19450_001, GSMUA_Achr7G19480_001,
GSMUA_Achr7G19490_001, GSMUA_Achr7G19530_001, GSMUA_Achr7G19540_001, GSMUA_Achr7G19550_001, GSMUA_Achr7G19580_001, GSMUA_Achr7G19680_001, GSMUA_Achr7G19690_001, GSMUA_Achr7G19700_001, GSMUA_Achr7G19740_001, GSMUA_Achr7G19780_001, GSMUA_Achr7G19800_001, GSMUA_Achr7G19820_001, GSMUA_Achr7G19850_001, GSMUA_Achr7G19870_001, GSMUA_Achr7G19890_001, GSMUA_Achr7G19910_001, GSMUA_Achr7G19930_001, GSMUA_Achr7G19940_001, GSMUA_Achr7G19980_001, GSMUA_Achr7G19990_001, GSMUA_Achr7G20010_001, GSMUA_Achr7G20050_001, GSMUA_Achr7G20090_001, GSMUA_Achr7G20110_001, GSMUA_Achr7G20140_001,
GSMUA_Achr7G20190_001, GSMUA_Achr7G20200_001, GSMUA_Achr7G20210_001, GSMUA_Achr7G20220_001, GSMUA_Achr7G20230_001, GSMUA_Achr7G20260_001, GSMUA_Achr7G20380_001, GSMUA_Achr7G20390_001, GSMUA_Achr7G20450_001, GSMUA_Achr7G20500_001, GSMUA_Achr7G20510_001, GSMUA_Achr7G20530_001, GSMUA_Achr7G20550_001, GSMUA_Achr7G20620_001, GSMUA_Achr7G20640_001, GSMUA_Achr7G20660_001, GSMUA_Achr7G20680_001, GSMUA_Achr7G20770_001, GSMUA_Achr7G20790_001, GSMUA_Achr7G20800_001, GSMUA_Achr7G20820_001, GSMUA_Achr7G20830_001, GSMUA_Achr7G20860_001, GSMUA_Achr7G20900_001, GSMUA_Achr7G20910_001,
GSMUA_Achr7G20930_001, GSMUA_Achr7G20960_001, GSMUA_Achr7G20980_001, GSMUA_Achr7G20990_001, GSMUA_Achr7G21000_001, GSMUA_Achr7G21010_001, GSMUA_Achr7G21020_001, GSMUA_Achr7G21110_001, GSMUA_Achr7G21120_001, GSMUA_Achr7G21130_001, GSMUA_Achr7G21140_001, GSMUA_Achr7G21150_001, GSMUA_Achr7G21200_001, GSMUA_Achr7G21230_001, GSMUA_Achr7G21250_001, GSMUA_Achr7G21270_001, GSMUA_Achr7G21340_001, GSMUA_Achr7G21380_001, GSMUA_Achr7G21400_001, GSMUA_Achr7G21440_001, GSMUA_Achr7G21450_001, GSMUA_Achr7G21470_001, GSMUA_Achr7G21490_001, GSMUA_Achr7G21520_001, GSMUA_Achr7G21570_001,
GSMUA_Achr7G21603_001, GSMUA_Achr7G21650_001, GSMUA_Achr7G21670_001, GSMUA_Achr7G21740_001, GSMUA_Achr7G21770_001, GSMUA_Achr7G21800_001, GSMUA_Achr7G21830_001, GSMUA_Achr7G21880_001, GSMUA_Achr7G21940_001, GSMUA_Achr7G21950_001, GSMUA_Achr7G21980_001, GSMUA_Achr7G22020_001, GSMUA_Achr7G22060_001, GSMUA_Achr7G22080_001, GSMUA_Achr7G22130_001, GSMUA_Achr7G22190_001, GSMUA_Achr7G22200_001, GSMUA_Achr7G22220_001, GSMUA_Achr7G22300_001, GSMUA_Achr7G22310_001, GSMUA_Achr7G22320_001, GSMUA_Achr7G22330_001, GSMUA_Achr7G22390_001, GSMUA_Achr7G22400_001, GSMUA_Achr7G22410_001,
GSMUA_Achr7G22460_001, GSMUA_Achr7G22490_001, GSMUA_Achr7G22502_001, GSMUA_Achr7G22510_001, GSMUA_Achr7G22560_001, GSMUA_Achr7G22600_001, GSMUA_Achr7G22640_001, GSMUA_Achr7G22670_001, GSMUA_Achr7G22680_001, GSMUA_Achr7G22750_001, GSMUA_Achr7G22780_001, GSMUA_Achr7G22790_001, GSMUA_Achr7G22810_001, GSMUA_Achr7G22830_001, GSMUA_Achr7G22840_001, GSMUA_Achr7G22850_001, GSMUA_Achr7G22860_001, GSMUA_Achr7G22870_001, GSMUA_Achr7G22880_001, GSMUA_Achr7G22882_001, GSMUA_Achr7G22890_001, GSMUA_Achr7G22960_001, GSMUA_Achr7G22970_001, GSMUA_Achr7G23000_001, GSMUA_Achr7G23010_001,
GSMUA_Achr7G23020_001, GSMUA_Achr7G23040_001, GSMUA_Achr7G23050_001, GSMUA_Achr7G23060_001, GSMUA_Achr7G23070_001, GSMUA_Achr7G23080_001, GSMUA_Achr7G23092_001, GSMUA_Achr7G23110_001, GSMUA_Achr7G23120_001, GSMUA_Achr7G23140_001, GSMUA_Achr7G23150_001, GSMUA_Achr7G23170_001, GSMUA_Achr7G23210_001, GSMUA_Achr7G23260_001, GSMUA_Achr7G23280_001, GSMUA_Achr7G23290_001, GSMUA_Achr7G23300_001, GSMUA_Achr7G23410_001, GSMUA_Achr7G23510_001, GSMUA_Achr7G23580_001, GSMUA_Achr7G23660_001, GSMUA_Achr7G23680_001, GSMUA_Achr7G23700_001, GSMUA_Achr7G23710_001, GSMUA_Achr7G23740_001,
GSMUA_Achr7G23770_001, GSMUA_Achr7G23790_001, GSMUA_Achr7G23800_001, GSMUA_Achr7G23820_001, GSMUA_Achr7G23900_001, GSMUA_Achr7G23950_001, GSMUA_Achr7G23960_001, GSMUA_Achr7G24050_001, GSMUA_Achr7G24070_001, GSMUA_Achr7G24090_001, GSMUA_Achr7G24260_001, GSMUA_Achr7G24270_001, GSMUA_Achr7G24280_001, GSMUA_Achr7G24310_001, GSMUA_Achr7G24330_001, GSMUA_Achr7G24340_001, GSMUA_Achr7G24350_001, GSMUA_Achr7G24430_001, GSMUA_Achr7G24440_001, GSMUA_Achr7G24480_001, GSMUA_Achr7G24490_001, GSMUA_Achr7G24510_001, GSMUA_Achr7G24520_001, GSMUA_Achr7G24570_001, GSMUA_Achr7G24610_001,
GSMUA_Achr7G24620_001, GSMUA_Achr7G24660_001, GSMUA_Achr7G24670_001, GSMUA_Achr7G24680_001, GSMUA_Achr7G24690_001, GSMUA_Achr7G24700_001, GSMUA_Achr7G24720_001, GSMUA_Achr7G24740_001, GSMUA_Achr7G24790_001, GSMUA_Achr7G24820_001, GSMUA_Achr7G24840_001, GSMUA_Achr7G24880_001, GSMUA_Achr7G24890_001, GSMUA_Achr7G24920_001, GSMUA_Achr7G24940_001, GSMUA_Achr7G25000_001, GSMUA_Achr7G25030_001, GSMUA_Achr7G25080_001, GSMUA_Achr7G25130_001, GSMUA_Achr7G25190_001, GSMUA_Achr7G25220_001, GSMUA_Achr7G25240_001, GSMUA_Achr7G25280_001, GSMUA_Achr7G25282_001, GSMUA_Achr7G25310_001,
GSMUA_Achr7G25320_001, GSMUA_Achr7G25390_001, GSMUA_Achr7G25400_001, GSMUA_Achr7G25410_001, GSMUA_Achr7G25520_001, GSMUA_Achr7G25570_001, GSMUA_Achr7G25600_001, GSMUA_Achr7G25640_001, GSMUA_Achr7G25660_001, GSMUA_Achr7G25940_001, GSMUA_Achr7G25950_001, GSMUA_Achr7G25960_001, GSMUA_Achr7G25970_001, GSMUA_Achr7G26010_001, GSMUA_Achr7G26090_001, GSMUA_Achr7G26100_001, GSMUA_Achr7G26110_001, GSMUA_Achr7G26150_001, GSMUA_Achr7G26190_001, GSMUA_Achr7G26260_001, GSMUA_Achr7G26270_001, GSMUA_Achr7G26280_001, GSMUA_Achr7G26440_001, GSMUA_Achr7G26450_001, GSMUA_Achr7G26480_001,
GSMUA_Achr7G26482_001, GSMUA_Achr7G26640_001, GSMUA_Achr7G26660_001, GSMUA_Achr7G26680_001, GSMUA_Achr7G26690_001, GSMUA_Achr7G26750_001, GSMUA_Achr7G26770_001, GSMUA_Achr7G26810_001, GSMUA_Achr7G26860_001, GSMUA_Achr7G26870_001, GSMUA_Achr7G26890_001, GSMUA_Achr7G27010_001, GSMUA_Achr7G27030_001, GSMUA_Achr7G27040_001, GSMUA_Achr7G27110_001, GSMUA_Achr7G27140_001, GSMUA_Achr7G27150_001, GSMUA_Achr7G27160_001, GSMUA_Achr7G27180_001, GSMUA_Achr7G27260_001, GSMUA_Achr7G27280_001, GSMUA_Achr7G27290_001, GSMUA_Achr7G27300_001, GSMUA_Achr7G27370_001, GSMUA_Achr7G27420_001,
GSMUA_Achr7G27430_001, GSMUA_Achr7G27440_001, GSMUA_Achr7G27450_001, GSMUA_Achr7G27470_001, GSMUA_Achr7G27500_001, GSMUA_Achr7G27510_001, GSMUA_Achr7G27530_001, GSMUA_Achr7G27540_001, GSMUA_Achr7G27560_001, GSMUA_Achr7G27600_001, GSMUA_Achr7G27660_001, GSMUA_Achr8G00030_001, GSMUA_Achr8G00050_001, GSMUA_Achr8G00060_001, GSMUA_Achr8G00070_001, GSMUA_Achr8G00120_001, GSMUA_Achr8G00130_001, GSMUA_Achr8G00140_001, GSMUA_Achr8G00160_001, GSMUA_Achr8G00180_001, GSMUA_Achr8G00190_001, GSMUA_Achr8G00210_001, GSMUA_Achr8G00230_001, GSMUA_Achr8G00262_001, GSMUA_Achr8G00290_001,
GSMUA_Achr8G00360_001, GSMUA_Achr8G00440_001, GSMUA_Achr8G00450_001, GSMUA_Achr8G00470_001, GSMUA_Achr8G00480_001, GSMUA_Achr8G00570_001, GSMUA_Achr8G00580_001, GSMUA_Achr8G00600_001, GSMUA_Achr8G00620_001, GSMUA_Achr8G00630_001, GSMUA_Achr8G00670_001, GSMUA_Achr8G00730_001, GSMUA_Achr8G00770_001, GSMUA_Achr8G00790_001, GSMUA_Achr8G00810_001, GSMUA_Achr8G00860_001, GSMUA_Achr8G00870_001, GSMUA_Achr8G00890_001, GSMUA_Achr8G00910_001, GSMUA_Achr8G00930_001, GSMUA_Achr8G00950_001, GSMUA_Achr8G00970_001, GSMUA_Achr8G00990_001, GSMUA_Achr8G01010_001, GSMUA_Achr8G01030_001,
GSMUA_Achr8G01040_001, GSMUA_Achr8G01050_001, GSMUA_Achr8G01060_001, GSMUA_Achr8G01070_001, GSMUA_Achr8G01120_001, GSMUA_Achr8G01180_001, GSMUA_Achr8G01260_001, GSMUA_Achr8G01290_001, GSMUA_Achr8G01300_001, GSMUA_Achr8G01310_001, GSMUA_Achr8G01390_001, GSMUA_Achr8G01400_001, GSMUA_Achr8G01450_001, GSMUA_Achr8G01550_001, GSMUA_Achr8G01580_001, GSMUA_Achr8G01610_001, GSMUA_Achr8G01630_001, GSMUA_Achr8G01650_001, GSMUA_Achr8G01660_001, GSMUA_Achr8G01680_001, GSMUA_Achr8G01690_001, GSMUA_Achr8G01720_001, GSMUA_Achr8G01750_001, GSMUA_Achr8G01790_001, GSMUA_Achr8G01800_001,
GSMUA_Achr8G01810_001, GSMUA_Achr8G01850_001, GSMUA_Achr8G01880_001, GSMUA_Achr8G01890_001, GSMUA_Achr8G01920_001, GSMUA_Achr8G01930_001, GSMUA_Achr8G01970_001, GSMUA_Achr8G02040_001, GSMUA_Achr8G02060_001, GSMUA_Achr8G02080_001, GSMUA_Achr8G02130_001, GSMUA_Achr8G02150_001, GSMUA_Achr8G02180_001, GSMUA_Achr8G02230_001, GSMUA_Achr8G02260_001, GSMUA_Achr8G02340_001, GSMUA_Achr8G02380_001, GSMUA_Achr8G02390_001, GSMUA_Achr8G02420_001, GSMUA_Achr8G02460_001, GSMUA_Achr8G02470_001, GSMUA_Achr8G02480_001, GSMUA_Achr8G02530_001, GSMUA_Achr8G02570_001, GSMUA_Achr8G02600_001,
GSMUA_Achr8G02620_001, GSMUA_Achr8G02740_001, GSMUA_Achr8G02780_001, GSMUA_Achr8G02790_001, GSMUA_Achr8G02840_001, GSMUA_Achr8G02890_001, GSMUA_Achr8G02900_001, GSMUA_Achr8G02920_001, GSMUA_Achr8G02950_001, GSMUA_Achr8G02960_001, GSMUA_Achr8G03000_001, GSMUA_Achr8G03020_001, GSMUA_Achr8G03030_001, GSMUA_Achr8G03070_001, GSMUA_Achr8G03080_001, GSMUA_Achr8G03090_001, GSMUA_Achr8G03130_001, GSMUA_Achr8G03220_001, GSMUA_Achr8G03240_001, GSMUA_Achr8G03340_001, GSMUA_Achr8G03350_001, GSMUA_Achr8G03360_001, GSMUA_Achr8G03380_001, GSMUA_Achr8G03410_001, GSMUA_Achr8G03420_001,
GSMUA_Achr8G03450_001, GSMUA_Achr8G03460_001, GSMUA_Achr8G03470_001, GSMUA_Achr8G03480_001, GSMUA_Achr8G03490_001, GSMUA_Achr8G03500_001, GSMUA_Achr8G03540_001, GSMUA_Achr8G03570_001, GSMUA_Achr8G03630_001, GSMUA_Achr8G03680_001, GSMUA_Achr8G03700_001, GSMUA_Achr8G03710_001, GSMUA_Achr8G03730_001, GSMUA_Achr8G03750_001, GSMUA_Achr8G03760_001, GSMUA_Achr8G03770_001, GSMUA_Achr8G03840_001, GSMUA_Achr8G03920_001, GSMUA_Achr8G03930_001, GSMUA_Achr8G03950_001, GSMUA_Achr8G04000_001, GSMUA_Achr8G04020_001, GSMUA_Achr8G04040_001, GSMUA_Achr8G04050_001, GSMUA_Achr8G04060_001,
GSMUA_Achr8G04070_001, GSMUA_Achr8G04080_001, GSMUA_Achr8G04100_001, GSMUA_Achr8G04110_001, GSMUA_Achr8G04140_001, GSMUA_Achr8G04180_001, GSMUA_Achr8G04190_001, GSMUA_Achr8G04220_001, GSMUA_Achr8G04330_001, GSMUA_Achr8G04340_001, GSMUA_Achr8G04370_001, GSMUA_Achr8G04400_001, GSMUA_Achr8G04480_001, GSMUA_Achr8G04670_001, GSMUA_Achr8G04690_001, GSMUA_Achr8G04700_001, GSMUA_Achr8G04720_001, GSMUA_Achr8G04750_001, GSMUA_Achr8G04760_001, GSMUA_Achr8G04810_001, GSMUA_Achr8G04850_001, GSMUA_Achr8G04860_001, GSMUA_Achr8G04862_001, GSMUA_Achr8G04900_001, GSMUA_Achr8G04940_001,
GSMUA_Achr8G04950_001, GSMUA_Achr8G04970_001, GSMUA_Achr8G04980_001, GSMUA_Achr8G05000_001, GSMUA_Achr8G05030_001, GSMUA_Achr8G05060_001, GSMUA_Achr8G05080_001, GSMUA_Achr8G05100_001, GSMUA_Achr8G05190_001, GSMUA_Achr8G05200_001, GSMUA_Achr8G05220_001, GSMUA_Achr8G05260_001, GSMUA_Achr8G05320_001, GSMUA_Achr8G05360_001, GSMUA_Achr8G05420_001, GSMUA_Achr8G05460_001, GSMUA_Achr8G05470_001, GSMUA_Achr8G05480_001, GSMUA_Achr8G05490_001, GSMUA_Achr8G05550_001, GSMUA_Achr8G05580_001, GSMUA_Achr8G05590_001, GSMUA_Achr8G05660_001, GSMUA_Achr8G05670_001, GSMUA_Achr8G05720_001,
GSMUA_Achr8G05760_001, GSMUA_Achr8G05790_001, GSMUA_Achr8G05830_001, GSMUA_Achr8G05880_001, GSMUA_Achr8G05890_001, GSMUA_Achr8G05910_001, GSMUA_Achr8G05920_001, GSMUA_Achr8G05930_001, GSMUA_Achr8G05970_001, GSMUA_Achr8G05980_001, GSMUA_Achr8G05990_001, GSMUA_Achr8G06000_001, GSMUA_Achr8G06010_001, GSMUA_Achr8G06050_001, GSMUA_Achr8G06070_001, GSMUA_Achr8G06090_001, GSMUA_Achr8G06120_001, GSMUA_Achr8G06140_001, GSMUA_Achr8G06150_001, GSMUA_Achr8G06160_001, GSMUA_Achr8G06170_001, GSMUA_Achr8G06192_001, GSMUA_Achr8G06220_001, GSMUA_Achr8G06230_001, GSMUA_Achr8G06290_001,
GSMUA_Achr8G06310_001, GSMUA_Achr8G06330_001, GSMUA_Achr8G06370_001, GSMUA_Achr8G06460_001, GSMUA_Achr8G06470_001, GSMUA_Achr8G06530_001, GSMUA_Achr8G06550_001, GSMUA_Achr8G06560_001, GSMUA_Achr8G06570_001, GSMUA_Achr8G06580_001, GSMUA_Achr8G06600_001, GSMUA_Achr8G06690_001, GSMUA_Achr8G06710_001, GSMUA_Achr8G06730_001, GSMUA_Achr8G06740_001, GSMUA_Achr8G06750_001, GSMUA_Achr8G06760_001, GSMUA_Achr8G06780_001, GSMUA_Achr8G06870_001, GSMUA_Achr8G06880_001, GSMUA_Achr8G06930_001, GSMUA_Achr8G06970_001, GSMUA_Achr8G07040_001, GSMUA_Achr8G07050_001, GSMUA_Achr8G07090_001,
GSMUA_Achr8G07120_001, GSMUA_Achr8G07132_001, GSMUA_Achr8G07170_001, GSMUA_Achr8G07200_001, GSMUA_Achr8G07210_001, GSMUA_Achr8G07220_001, GSMUA_Achr8G07230_001, GSMUA_Achr8G07240_001, GSMUA_Achr8G07280_001, GSMUA_Achr8G07290_001, GSMUA_Achr8G07310_001, GSMUA_Achr8G07320_001, GSMUA_Achr8G07350_001, GSMUA_Achr8G07410_001, GSMUA_Achr8G07530_001, GSMUA_Achr8G07540_001, GSMUA_Achr8G07550_001, GSMUA_Achr8G07620_001, GSMUA_Achr8G07630_001, GSMUA_Achr8G07640_001, GSMUA_Achr8G07660_001, GSMUA_Achr8G07680_001, GSMUA_Achr8G07690_001, GSMUA_Achr8G07700_001, GSMUA_Achr8G07730_001,
GSMUA_Achr8G07740_001, GSMUA_Achr8G07810_001, GSMUA_Achr8G07850_001, GSMUA_Achr8G07890_001, GSMUA_Achr8G07950_001, GSMUA_Achr8G07960_001, GSMUA_Achr8G08010_001, GSMUA_Achr8G08012_001, GSMUA_Achr8G08080_001, GSMUA_Achr8G08110_001, GSMUA_Achr8G08120_001, GSMUA_Achr8G08130_001, GSMUA_Achr8G08150_001, GSMUA_Achr8G08170_001, GSMUA_Achr8G08270_001, GSMUA_Achr8G08290_001, GSMUA_Achr8G08310_001, GSMUA_Achr8G08390_001, GSMUA_Achr8G08470_001, GSMUA_Achr8G08510_001, GSMUA_Achr8G08580_001, GSMUA_Achr8G08590_001, GSMUA_Achr8G08730_001, GSMUA_Achr8G08740_001, GSMUA_Achr8G08760_001,
GSMUA_Achr8G08770_001, GSMUA_Achr8G08790_001, GSMUA_Achr8G08800_001, GSMUA_Achr8G08930_001, GSMUA_Achr8G09010_001, GSMUA_Achr8G09030_001, GSMUA_Achr8G09060_001, GSMUA_Achr8G09100_001, GSMUA_Achr8G09120_001, GSMUA_Achr8G09130_001, GSMUA_Achr8G09140_001, GSMUA_Achr8G09160_001, GSMUA_Achr8G09170_001, GSMUA_Achr8G09200_001, GSMUA_Achr8G09230_001, GSMUA_Achr8G09250_001, GSMUA_Achr8G09260_001, GSMUA_Achr8G09370_001, GSMUA_Achr8G09380_001, GSMUA_Achr8G09400_001, GSMUA_Achr8G09420_001, GSMUA_Achr8G09450_001, GSMUA_Achr8G09580_001, GSMUA_Achr8G09600_001, GSMUA_Achr8G09670_001

Regulon: GSMUA_Achr11G09440_001 targets
